EMBL GEMs Shimia haliotis DSM 28453: Cysteine Metabolism
Organism: Shimia haliotis DSM 28453
13 reactions and 19 genes.
The model file names no subsystems; reactions are grouped by the subsystem or pathway that their identifiers have in BiGG, VMH, KEGG or MetaCyc, so a group may be only a fragment of its pathway.

1. Alanyl aminopeptidase (cys-gly), EC 3.4.13.18
   Cys-Gly + H2O → L-Cysteine + Glycine  (cytosol)
   Genes: WP_093318881.1 or WP_093321261.1 or WP_093325625.1

2. Cysteine synthase  Thiosulfate, EC 2.5.1.47, 2.5.1.49, 4.2.99.8
   O-Acetyl-L-serine + Reduced thioredoxin + Thiosulfate ⇌ Acetate + L-Cysteine + H+ + Sulfite + Oxidized thioredoxin  (cytosol)
   Genes: WP_093323841.1

3. Cysteine Desulfhydrase, EC 4.4.1.8
   L-Cysteine + H2O → Hydrogen sulfide + Ammonium + Pyruvate  (cytosol)
   Genes: WP_093322252.1

4. Cysteine synthase, EC 2.5.1.65
   O-Acetyl-L-serine + Hydrogen sulfide → Acetate + L-Cysteine + H+  (cytosol)
   Genes: WP_093318970.1 or WP_093320105.1 or WP_093323015.1 or WP_093323841.1

5. Cysteine synthase, EC 2.5.1.47, 2.5.1.65
   O-Acetyl-L-serine + Hydrogen sulfide → Acetate + L-Cysteine  (cytosol)
   Genes: WP_093323841.1

6. Sulfate adenyltransferase, EC 2.7.7.4
   ATP + GTP + H2O + Sulfate → Adenosine 5'-phosphosulfate + GDP + Phosphate + Diphosphate  (cytosol)
   Genes: WP_093320362.1

7. Adenylyl-sulfate kinase, EC 2.7.1.25
   Adenosine 5'-phosphosulfate + ATP → ADP + H+ + 3'-Phosphoadenylyl sulfate  (cytosol)
   Genes: WP_093322888.1

8. Phosphoadenylyl-sulfate reductase (thioredoxin), EC 1.8.4.8
   3'-Phosphoadenylyl sulfate + Reduced thioredoxin → 2 H+ + Adenosine 3',5'-bisphosphate + Sulfite + Oxidized thioredoxin  (cytosol)
   Genes: WP_093319549.1 or WP_093322545.1 or WP_093323936.1

9. 3',5'-bisphosphate nucleotidase, EC 3.1.3.7
   H2O + Adenosine 3',5'-bisphosphate → AMP + Phosphate  (cytosol)
   Genes: WP_093324090.1 or WP_093325341.1

10. Phosphoadenylyl-sulfate reductase (glutaredoxin), EC 1.8.4.8
   Glutaredoxin (reduced) + 3'-Phosphoadenylyl sulfate → Glutaredoxin (oxidized) + 2 H+ + Adenosine 3',5'-bisphosphate + Sulfite  (cytosol)
   Genes: WP_093324055.1

11. Serine O-acetyltransferase, EC 2.3.1.30
   Acetyl-CoA + L-Serine ⇌ O-Acetyl-L-serine + Coenzyme A  (cytosol)
   Genes: WP_093320863.1 or WP_093325442.1

12. O-acetyl-L-serine sulfhydrylase, EC 2.5.1.47
   O-Acetyl-L-serine + Thiosulfate → Acetate + S-Sulfo-L-cysteine  (cytosol)
   Genes: WP_093322968.1 or WP_093323841.1

13. S-sulfo-L-cysteine sulfite lyase
   2 Reduced glutathione + S-Sulfo-L-cysteine → L-Cysteine + Oxidized glutathione + H+ + Sulfite  (cytosol)

Genes: WP_093322888.1, WP_093323841.1, WP_093318881.1, WP_093321261.1, WP_093325625.1, WP_093324090.1, WP_093325341.1, WP_093322252.1, WP_093318970.1, WP_093320105.1, WP_093323015.1, WP_093319549.1, WP_093322545.1, WP_093323936.1, WP_093324055.1, WP_093320362.1, WP_093320863.1, WP_093325442.1, WP_093322968.1